XMP biosynthesis via de novo pathway in Armillaria ostoyae

Class: Purine metabolism. Proteins placed by automatic annotation (unreviewed entries).

Sub-pathway: XMP from IMP
Step 1 of 1: IMP dehydrogenase (EC 1.1.1.205). Genes: ARMOST_11625 (A0A284RHN4)
  IMP + NAD(+) + H2O = XMP + NADH + H(+) [RHEA:11708]
